EMBL GEMs Herbaspirillum seropedicae Z67: Transport, Outer Membrane Porin
Organism: Herbaspirillum seropedicae Z67
91 reactions and 4 genes.
The model file names no subsystems; reactions are grouped by the subsystem or pathway that their identifiers have in BiGG, VMH, KEGG or MetaCyc, so a group may be only a fragment of its pathway.

1. Dihydroxyphenylacetaldehyde transport via diffusion (extracellular to periplasm) (34dhpactex)
   3,4-Dihydroxyphenylacetaldehyde [extracellular space] <=> 3,4-Dihydroxyphenylacetaldehyde [periplasm]

2. LalaDgluMdap (tripeptide) transport via diffusion (extracellular to periplasm) (3PEPTtex)
   L-alanine-D-glutamate-meso-2,6-diaminoheptanedioate [extracellular space] <=> L-alanine-D-glutamate-meso-2,6-diaminoheptanedioate [periplasm]

3. 4-hydroxyphenylacetaldehyde transport via diffusion (extracellular to periplasm) (4HOXPACDtex)
   4-Hydroxyphenylacetaldehyde [extracellular space] <=> 4-Hydroxyphenylacetaldehyde [periplasm]

4. Acetate transport via diffusion (extracellular to periplasm) (ACtex)
   Acetate [extracellular space] <=> Acetate [periplasm]
   Genes: ACP92_RS20090 or pal

5. Adenine transport via diffusion (extracellular to periplasm) (ADEtex)
   Adenine [extracellular space] <=> Adenine [periplasm]

6. Alpha-ketoglutarate transport via diffusion (extracellular to periplasm) (AKGtex)
   2-Oxoglutarate [extracellular space] <=> 2-Oxoglutarate [periplasm]

7. Allantoin transport via diffusion (extracellular to periplasm) (ALLTNtex)
   Allantoin [extracellular space] <=> Allantoin [periplasm]

8. L-arginine transport via diffusion (extracellular to periplasm) (ARGtex)
   L-Arginine [extracellular space] <=> L-Arginine [periplasm]

9. L-asparagine transport via diffusion (extracellular to periplasm) (ASNtex)
   L-Asparagine [extracellular space] <=> L-Asparagine [periplasm]

10. Arsenite transport via diffusion (extracellular to periplasm) (ASO3tex)
   Arsenite [extracellular space] <=> Arsenite [periplasm]

11. L-aspartate transport via diffusion (extracellular to periplasm) (ASPtex)
   L-Aspartate [extracellular space] <=> L-Aspartate [periplasm]

12. Butanesulfonate transport via diffusion (extracellular to periplasm) (BUTSO3tex)
   Butanesulfonate [extracellular space] <=> Butanesulfonate [periplasm]
   Genes: ACP92_RS20090 or pal

13. Butyrate transport via diffusion (extracellular to periplasm) (BUTtex)
   Butyrate (n-C4:0) [extracellular space] <=> Butyrate (n-C4:0) [periplasm]
   Genes: ACP92_RS20090 or pal

14. Calcium (Ca+2) transport via diffusion (extracellular to periplasm) (CA2tex), EC 3.6.3.8
   Calcium [extracellular space] <=> Calcium [periplasm]
   Genes: ACP92_RS20090 or pal

15. Cadmium (Cd+2) transport via diffusion (extracellular to periplasm) (CD2tex)
   Cadmium [extracellular space] <=> Cadmium [periplasm]
   Genes: ACP92_RS20090 or pal

16. Choline transport via diffusion (extracellular to periplasm) (CHLtex)
   Choline [extracellular space] <=> Choline [periplasm]

17. Citrate transport via diffusion (extracellular to periplasm) (CITtex)
   Citrate [extracellular space] <=> Citrate [periplasm]

18. Chloride (Cl-1) transport via diffusion (extracellular to periplasm) (CLtex)
   Chloride [extracellular space] <=> Chloride [periplasm]
   Genes: ACP92_RS20090 or pal

19. CO2 transport via diffusion (extracellular to periplasm) (CO2tex)
   CO2 [extracellular space] <=> CO2 [periplasm]
   Genes: ACP92_RS20090 or pal

20. Cobalt (Co+2) transport via diffusion (extracellular to periplasm) (COBALT2tex)
   Co2+ [extracellular space] <=> Co2+ [periplasm]
   Genes: ACP92_RS20090 or pal

21. Copper (Cu+2) transport via diffusion (extracellular to periplasm) (CU2tex)
   Cu2+ [extracellular space] <=> Cu2+ [periplasm]
   Genes: ACP92_RS20090 or pal

22. Copper (Cu+1) transport via diffusion (extracellular to periplasm) (CUtex)
   Cu+ [extracellular space] <=> Cu+ [periplasm]
   Genes: ACP92_RS20090 or pal

23. Decanoate transport via diffusion (extracellular to periplasm) (DCAtex)
   Decanoate (n-C10:0) [extracellular space] <=> Decanoate (n-C10:0) [periplasm]

24. Dopamine transport via diffusion (extracellular to periplasm) (DOPAtex)
   Dopamine [extracellular space] <=> Dopamine [periplasm]

25. Ethanesulfonate transport via diffusion (extracellular to periplasm) (ETHSO3tex)
   Ethanesulfonate [extracellular space] <=> Ethanesulfonate [periplasm]
   Genes: ACP92_RS20090 or pal

26. Ethanol transport via diffusion (extracellular to periplasm) (ETOHtex)
   Ethanol [extracellular space] <=> Ethanol [periplasm]
   Genes: ACP92_RS20090 or pal

27. Iron (II) transport via diffusion (extracellular to periplasm) (FE2tex)
   Fe2+ [extracellular space] <=> Fe2+ [periplasm]
   Genes: ACP92_RS20090 or pal

28. Iron (III) transport via diffusion (extracellular to periplasm) (FE3tex)
   Fe3+ [extracellular space] <=> Fe3+ [periplasm]
   Genes: ACP92_RS20090 or pal

29. Formamide transport via diffusion extracellular to periplasm (FOAMtex)
   Formamide [extracellular space] <=> Formamide [periplasm]

30. Formate transport via diffusion (extracellular to periplasm) (FORtex)
   Formate [extracellular space] <=> Formate [periplasm]
   Genes: ACP92_RS20090 or pal

31. Fumarate transport via diffusion (extracellular to periplasm) (FUMtex)
   Fumarate [extracellular space] <=> Fumarate [periplasm]

32. Glycero-3-phosphocholine transport via diffusion (extracellular to periplasm) (G3PCtex)
   Sn-Glycero-3-phosphocholine [extracellular space] <=> Sn-Glycero-3-phosphocholine [periplasm]

33. Glycero-3-phospho-1-inositol transport via diffusion (extracellular to periplasm) (G3PItex)
   Sn-Glycero-3-phospho-1-inositol [extracellular space] <=> Sn-Glycero-3-phospho-1-inositol [periplasm]

34. Glycerophosphserine transport via diffusion (extracellular to periplasm) (G3PStex)
   Glycerophosphoserine [extracellular space] <=> Glycerophosphoserine [periplasm]

35. L-galactonate transport via diffusion (extracellular to periplasm) (GALCTNLtex)
   L-Galactonate [extracellular space] <=> L-Galactonate [periplasm]

36. D-galactarte transport via diffusion (extracellular to periplasm) (GALCTtex)
   D-Galactarate [extracellular space] <=> D-Galactarate [periplasm]

37. D-galacturonate transport via diffusion (extracellular to periplasm) (GALURtex)
   D-Galacturonate [extracellular space] <=> D-Galacturonate [periplasm]
   Genes: ACP92_RS20090 or pal

38. D-glucarate transport via diffusion (extracellular to periplasm) (GLCRtex)
   D-Glucarate [extracellular space] <=> D-Glucarate [periplasm]

39. D-glucuronat transport via diffusion (extracellular to periplasm) (GLCURtex)
   D-Glucuronate [extracellular space] <=> D-Glucuronate [periplasm]
   Genes: ACP92_RS20090 or pal

40. L-glutamine transport via diffusion (extracellular to periplasm) (GLNtex)
   L-Glutamine [extracellular space] <=> L-Glutamine [periplasm]

41. Glycine betaine transport via diffusion (extracellular to periplasm) (GLYBtex)
   Glycine betaine [extracellular space] <=> Glycine betaine [periplasm]

42. Glycerol-2-phosphate transport via diffusion (extracellular to periplasm) (GLYC2Ptex)
   Glycerol 2-phosphate [extracellular space] <=> Glycerol 2-phosphate [periplasm]

43. D-glycerate transport via diffusion (extracellular to periplasm) (GLYCAtex)
   (R)-Glycerate [extracellular space] <=> (R)-Glycerate [periplasm]

44. Glycerol transport via diffusion (extracellular to periplasm) (GLYCtex)
   Glycerol [extracellular space] <=> Glycerol [periplasm]
   Genes: ACP92_RS20090 or pal

45. Hydrogen peroxide transport via diffusion (external) (H2O2tex)
   Hydrogen peroxide [extracellular space] <=> Hydrogen peroxide [periplasm]

46. H2O transport via diffusion (extracellular to periplasm) (H2Otex)
   H2O [extracellular space] <=> H2O [periplasm]
   Genes: ompA or ACP92_RS20090 or ACP92_RS21890 or pal (can also be spontaneous)

47. Hydrogen transport via diffusion (extracellular to periplasm) (H2tex)
   H2 [extracellular space] <=> H2 [periplasm]
   Genes: ACP92_RS20090 or pal

48. Proton transport via diffusion (extracellular to periplasm) (Htex)
   H+ [extracellular space] <=> H+ [periplasm]
   Genes: ACP92_RS20090 or pal

49. Hypoxanthine transport via diffusion (extracellular to periplasm) (HYXNtex)
   Hypoxanthine [extracellular space] <=> Hypoxanthine [periplasm]
   Genes: ACP92_RS20090 or pal

50. Citrate transport via diffusion extracellular to periplasm (ICITtex)
   Isocitrate [extracellular space] <=> Isocitrate [periplasm]

51. L-isoleucine transport via diffusion (extracellular to periplasm) (ILEtex)
   L-Isoleucine [extracellular space] <=> L-Isoleucine [periplasm]
   Genes: ACP92_RS20090 or pal

52. Isethionate transport via diffusion (extracellular to periplasm) (ISETACtex)
   Isethionic acid [extracellular space] <=> Isethionic acid [periplasm]
   Genes: ACP92_RS20090 or pal

53. Potassium transport via diffusion (extracellular to periplasm) (Ktex)
   Potassium [extracellular space] <=> Potassium [periplasm]
   Genes: ACP92_RS20090 or pal

54. L-leucine transport via diffusion (extracellular to periplasm) (LEUtex)
   L-Leucine [extracellular space] <=> L-Leucine [periplasm]
   Genes: ACP92_RS20090 or pal

55. L-lysine transport via diffusion (extracellular to periplasm) (LYStex)
   L-Lysine [extracellular space] <=> L-Lysine [periplasm]
   Genes: ACP92_RS20090 or pal

56. D-Malate transport via diffusion (extracellular to periplasm) (MALDtex)
   D-Malate [extracellular space] <=> D-Malate [periplasm]

57. Methanol transport via diffusion (extracellular to periplasm) (MEOHtex)
   Methanol [extracellular space] <=> Methanol [periplasm]
   Genes: ACP92_RS20090 or pal

58. Magnesium (Mg+2) transport via diffusion (extracellular to periplasm) (MG2tex)
   Magnesium [extracellular space] <=> Magnesium [periplasm]
   Genes: ACP92_RS20090 or pal

59. Manganese (Mn+2) transport via diffusion (extracellular to periplasm) (MNtex)
   Mn2+ [extracellular space] <=> Mn2+ [periplasm]
   Genes: ACP92_RS20090 or pal

60. Molybdate transport via diffusion (extracellular to periplasm) (MOBDtex)
   Molybdate [extracellular space] <=> Molybdate [periplasm]
   Genes: ACP92_RS20090 or pal

61. Methanesulfonate transport via diffusion (extracellular to periplasm) (MSO3tex)
   Methanesulfonate [extracellular space] <=> Methanesulfonate [periplasm]
   Genes: ACP92_RS20090 or pal

62. Sodium transport via diffusion (extracellular to periplasm) (NAtex)
   Sodium [extracellular space] <=> Sodium [periplasm]
   Genes: ACP92_RS20090 or pal

63. Ammonia transport via diffusion (extracellular to periplasm) (NH4tex)
   Ammonium [extracellular space] <=> Ammonium [periplasm]
   Genes: ACP92_RS20090 or pal (can also be spontaneous)

64. Nickel transport via diffusion (extracellular to periplasm) (NI2tex)
   Nickel [extracellular space] <=> Nickel [periplasm]
   Genes: ACP92_RS20090 or pal

65. Nitrite transport via diffusion (extracellular to periplasm) (NO2tex)
   Nitrite [extracellular space] <=> Nitrite [periplasm]
   Genes: ACP92_RS20090 or pal

66. Nitrate transport via diffusion (extracellular to periplasm) (NO3tex)
   Nitrate [extracellular space] <=> Nitrate [periplasm]
   Genes: ACP92_RS20090 or pal

67. Oxaloacetate transport via diffusion extracellular to periplasm (OAAtex), EC 5.3.2.2
   Oxaloacetate [extracellular space] <=> Oxaloacetate [periplasm]

68. Octanoate transport via diffusion (extracellular to periplasm) (OCTAtex)
   Octanoate (n-C8:0) [extracellular space] <=> Octanoate (n-C8:0) [periplasm]

69. Orotate transport via diffusion (extracellular to periplasm) (OROTtex)
   Orotate [extracellular space] <=> Orotate [periplasm]

70. Phenethylamine transport via diffusion (extracellular to periplasm) (PEAMNtex)
   Phenethylamine [extracellular space] <=> Phenethylamine [periplasm]

71. L-phenylalanine transport via diffusion (extracellular to periplasm) (PHEtex)
   L-Phenylalanine [extracellular space] <=> L-Phenylalanine [periplasm]

72. Phosphate transport via diffusion (extracellular to periplasm) (PItex)
   Phosphate [extracellular space] <=> Phosphate [periplasm]
   Genes: ACP92_RS20090 or pal

73. Propionate transport via diffusion (PPAtex)
   Propionate (n-C3:0) [extracellular space] <=> Propionate (n-C3:0) [periplasm]
   Genes: ACP92_RS20090 or pal

74. L-Prolinylglycine transport via diffusion (extracellular to periplasm) (PROGLYtex)
   L-Prolinylglycine [extracellular space] <=> L-Prolinylglycine [periplasm]

75. Putrescine transport via diffusion (extracellular to periplasm) (PTRCtex)
   Putrescine [extracellular space] <=> Putrescine [periplasm]

76. Pyruvate transport via diffusion (extracellular to periplasm) (PYRtex)
   Pyruvate [extracellular space] <=> Pyruvate [periplasm]
   Genes: ACP92_RS20090 or pal

77. Ribose transport via diffusion (extracellular to periplasm) (RIBtex)
   D-Ribose [extracellular space] <=> D-Ribose [periplasm]

78. Sulfite transport via diffusion (extracellular to periplasm) (SO3tex)
   Sulfite [extracellular space] <=> Sulfite [periplasm]
   Genes: ACP92_RS20090 or pal

79. Sulfate transport via diffusion (extracellular to periplasm) (SO4tex)
   Sulfate [extracellular space] <=> Sulfate [periplasm]
   Genes: ACP92_RS20090 or pal

80. Spermidine transport via diffusion (extracellular to periplasm) (SPMDtex)
   Spermidine [extracellular space] <=> Spermidine [periplasm]

81. Succinate transport via diffusion (extracellular to periplasm) (SUCCtex)
   Succinate [extracellular space] <=> Succinate [periplasm]

82. Sulfoaceate transport via diffusion (extracellular to periplasm) (SULFACtex)
   Sulfoacetate [extracellular space] <=> Sulfoacetate [periplasm]
   Genes: ACP92_RS20090 or pal

83. Taurine transport via diffusion (extracellular to periplasm) (TAURtex)
   Taurine [extracellular space] <=> Taurine [periplasm]
   Genes: ACP92_RS20090 or pal

84. L-tryptophan transport via diffusion (extracellular to periplasm) (TRPtex)
   L-Tryptophan [extracellular space] <=> L-Tryptophan [periplasm]

85. Thiosulfate transport via diffusion (extracellular to periplasm) (TSULtex)
   Thiosulfate [extracellular space] <=> Thiosulfate [periplasm]
   Genes: ACP92_RS20090 or pal

86. Tyramine transport via diffusion (extracellular to periplasm) (TYMtex)
   Tyramine [extracellular space] <=> Tyramine [periplasm]

87. Uracil transport via diffusion (extracellular to periplasm) (URAtex)
   Uracil [extracellular space] <=> Uracil [periplasm]

88. Urea transport via diffusion (extracellular to periplasm) (UREAtex)
   Urea [extracellular space] <=> Urea [periplasm]

89. L-valine transport via diffusion (extracellular to periplasm) (VALtex)
   L-Valine [extracellular space] <=> L-Valine [periplasm]
   Genes: ACP92_RS20090 or pal

90. D-xylose transport via diffusion (extracellular to periplasm) (XYLtex)
   D-Xylose [extracellular space] <=> D-Xylose [periplasm]

91. Zinc (Zn+2) transport via diffusion (extracellular to periplasm) (Zn2tex)
   Zinc [extracellular space] <=> Zinc [periplasm]
   Genes: ACP92_RS20090 or pal